Degradation of flavonoids - Salmonella bongori NCTC 12419
KEGG pathway sbg00946
Organism: Salmonella bongori NCTC 12419 (Prokaryotes > Bacteria > Enterobacteria > Salmonella)
Genes are placed on KEGG's reference pathway by orthology. The organism may not use every step.
Class: Metabolism > Biosynthesis of other secondary metabolites

[Reactions]
Daidzin => Daidzein. Daidzin + H2O <=> Daidzein + beta-D-Glucose (R13051, EC 3.2.1.21). Catalysed by beta-glucosidase: bglX (SBG_1979).
Genistin => Genistein. Genistin + H2O <=> Genistein + beta-D-Glucose (R13052, EC 3.2.1.21). Catalysed by beta-glucosidase: bglX.
Isoquercitrin => Quercetin. Isoquercitrin + H2O <=> Quercetin + beta-D-Glucose (R13065, EC 3.2.1.21). Catalysed by beta-glucosidase: bglX.
Naringenin 7-O-beta-D-glucoside => Naringenin. Naringenin 7-O-beta-D-glucoside + H2O <=> Naringenin + beta-D-Glucose (R13081, EC 3.2.1.21). Catalysed by beta-glucosidase: bglX.
